Organism: Hespellia stercorisuis DSM 15480. Proteins placed by automatic annotation (unreviewed entries).

Other members. Genes: SAMN02745243_00621 (A0A1M6JF98)

Pathway: L-methionine biosynthesis via salvage pathway (amino-acid biosynthesis) in Hespellia stercorisuis DSM 15480.
